Fatty acid biosynthesis - Marmota marmota marmota (Alpine marmot)
KEGG pathway mmma00061
Organism: Marmota marmota marmota (Alpine marmot) (Eukaryotes > Animals > Mammals > Rodents)
Genes are placed on KEGG's reference pathway by orthology. The organism may not use every step.
Class: Metabolism > Lipid metabolism

Fatty acid biosynthesis, elongation (module M00083, complete in this genome)
Step 1: Acetyl-[acyl-carrier protein] + Malonyl-[acyl-carrier protein] => Acetoacetyl-[acp]. Acetyl-[acyl-carrier protein] + Malonyl-[acyl-carrier protein] <=> Acetoacetyl-[acp] + CO2 + Acyl-carrier protein (R04355, EC 2.3.1.179, 2.3.1.85). Catalysed by fatty acid synthase, animal type: Fasn (107157670); 3-oxoacyl-[acyl-carrier-protein] synthase II: Oxsm (107145542).
Step 2: Acetoacetyl-[acp] <=> (3R)-3-Hydroxybutanoyl-[acyl-carrier protein]. (3R)-3-Hydroxybutanoyl-[acyl-carrier protein] + NADP+ <=> Acetoacetyl-[acp] + NADPH + H+ (R04533, EC 2.3.1.85, 1.1.1.-). Catalysed by fatty acid synthase, animal type: Fasn; carbonyl reductase 4 / 3-oxoacyl-[acyl-carrier protein] reductase beta subunit: Cbr4 (107142720).
Step 3: (3R)-3-Hydroxybutanoyl-[acyl-carrier protein] <=> But-2-enoyl-[acyl-carrier protein]. (3R)-3-Hydroxybutanoyl-[acyl-carrier protein] <=> But-2-enoyl-[acyl-carrier protein] + H2O (R04428, EC 2.3.1.85, 4.2.1.-). Catalysed by fatty acid synthase, animal type: Fasn; 3-hydroxyacyl-thioester dehydratase, animal type: Htd2 (107149655).
Step 4: But-2-enoyl-[acyl-carrier protein] <=> Butyryl-[acp]. Butyryl-[acp] + NADP+ <=> But-2-enoyl-[acyl-carrier protein] + NADPH + H+ (R04430, EC 2.3.1.85, 1.3.1.-). Catalysed by fatty acid synthase, animal type: Fasn; mitochondrial enoyl-[acyl-carrier protein] reductase / trans-2-enoyl-CoA reductase: Mecr (107142042).
Step 5: Butyryl-[acp] + Malonyl-[acyl-carrier protein] => 3-Oxohexanoyl-[acp]. Butyryl-[acp] + Malonyl-[acyl-carrier protein] <=> 3-Oxohexanoyl-[acp] + CO2 + Acyl-carrier protein (R04952, EC 2.3.1.179, 2.3.1.85). Catalysed by fatty acid synthase, animal type: Fasn; 3-oxoacyl-[acyl-carrier-protein] synthase II: Oxsm.
Step 6: 3-Oxohexanoyl-[acp] <=> (3R)-3-Hydroxyhexanoyl-[acyl-carrier protein]. (3R)-3-Hydroxyhexanoyl-[acyl-carrier protein] + NADP+ <=> 3-Oxohexanoyl-[acp] + NADPH + H+ (R04953, EC 2.3.1.85, 1.1.1.-). Catalysed by fatty acid synthase, animal type: Fasn; carbonyl reductase 4 / 3-oxoacyl-[acyl-carrier protein] reductase beta subunit: Cbr4.
Step 7: (3R)-3-Hydroxyhexanoyl-[acyl-carrier protein] <=> trans-Hex-2-enoyl-[acp]. (3R)-3-Hydroxyhexanoyl-[acyl-carrier protein] <=> trans-Hex-2-enoyl-[acp] + H2O (R04954, EC 2.3.1.85, 4.2.1.-). Catalysed by fatty acid synthase, animal type: Fasn; 3-hydroxyacyl-thioester dehydratase, animal type: Htd2.
Step 8: trans-Hex-2-enoyl-[acp] <=> Hexanoyl-[acp]. Hexanoyl-[acp] + NADP+ <=> trans-Hex-2-enoyl-[acp] + NADPH + H+ (R04956, EC 2.3.1.85, 1.3.1.-). Catalysed by fatty acid synthase, animal type: Fasn; mitochondrial enoyl-[acyl-carrier protein] reductase / trans-2-enoyl-CoA reductase: Mecr.
Step 9: Hexanoyl-[acp] + Malonyl-[acyl-carrier protein] => 3-Oxooctanoyl-[acp]. Hexanoyl-[acp] + Malonyl-[acyl-carrier protein] <=> 3-Oxooctanoyl-[acp] + CO2 + Acyl-carrier protein (R04957, EC 2.3.1.179, 2.3.1.85). Catalysed by fatty acid synthase, animal type: Fasn; 3-oxoacyl-[acyl-carrier-protein] synthase II: Oxsm.
Step 10: 3-Oxooctanoyl-[acp] <=> (3R)-3-Hydroxyoctanoyl-[acyl-carrier protein]. (3R)-3-Hydroxyoctanoyl-[acyl-carrier protein] + NADP+ <=> 3-Oxooctanoyl-[acp] + NADPH + H+ (R04536, EC 2.3.1.85, 1.1.1.-). Catalysed by fatty acid synthase, animal type: Fasn; carbonyl reductase 4 / 3-oxoacyl-[acyl-carrier protein] reductase beta subunit: Cbr4.
Step 11: (3R)-3-Hydroxyoctanoyl-[acyl-carrier protein] <=> trans-Oct-2-enoyl-[acp]. (3R)-3-Hydroxyoctanoyl-[acyl-carrier protein] <=> trans-Oct-2-enoyl-[acp] + H2O (R04537, EC 2.3.1.85, 4.2.1.-). Catalysed by fatty acid synthase, animal type: Fasn; 3-hydroxyacyl-thioester dehydratase, animal type: Htd2.
Step 12: trans-Oct-2-enoyl-[acp] <=> Octanoyl-[acp]. Octanoyl-[acp] + NADP+ <=> trans-Oct-2-enoyl-[acp] + NADPH + H+ (R04959, EC 2.3.1.85, 1.3.1.-). Catalysed by fatty acid synthase, animal type: Fasn; mitochondrial enoyl-[acyl-carrier protein] reductase / trans-2-enoyl-CoA reductase: Mecr.
Step 13: Octanoyl-[acp] + Malonyl-[acyl-carrier protein] => 3-Oxodecanoyl-[acp]. Octanoyl-[acp] + Malonyl-[acyl-carrier protein] <=> 3-Oxodecanoyl-[acp] + CO2 + Acyl-carrier protein (R04960, EC 2.3.1.179, 2.3.1.85). Catalysed by fatty acid synthase, animal type: Fasn; 3-oxoacyl-[acyl-carrier-protein] synthase II: Oxsm.
Step 14: 3-Oxodecanoyl-[acp] <=> (3R)-3-Hydroxydecanoyl-[acyl-carrier protein]. (3R)-3-Hydroxydecanoyl-[acyl-carrier protein] + NADP+ <=> 3-Oxodecanoyl-[acp] + NADPH (R04534, EC 2.3.1.85, 1.1.1.-). Catalysed by fatty acid synthase, animal type: Fasn; carbonyl reductase 4 / 3-oxoacyl-[acyl-carrier protein] reductase beta subunit: Cbr4.
Step 15: (3R)-3-Hydroxydecanoyl-[acyl-carrier protein] <=> trans-Dec-2-enoyl-[acp]. (3R)-3-Hydroxydecanoyl-[acyl-carrier protein] <=> trans-Dec-2-enoyl-[acp] + H2O (R04535, EC 2.3.1.85, 4.2.1.-). Catalysed by fatty acid synthase, animal type: Fasn; 3-hydroxyacyl-thioester dehydratase, animal type: Htd2.
Step 16: trans-Dec-2-enoyl-[acp] <=> Decanoyl-[acp]. Decanoyl-[acp] + NADP+ <=> trans-Dec-2-enoyl-[acp] + NADPH + H+ (R04962, EC 2.3.1.85, 1.3.1.-). Catalysed by fatty acid synthase, animal type: Fasn; mitochondrial enoyl-[acyl-carrier protein] reductase / trans-2-enoyl-CoA reductase: Mecr.
Step 17: Decanoyl-[acp] + Malonyl-[acyl-carrier protein] => 3-Oxododecanoyl-[acp]. Decanoyl-[acp] + Malonyl-[acyl-carrier protein] <=> 3-Oxododecanoyl-[acp] + CO2 + Acyl-carrier protein (R04963, EC 2.3.1.179, 2.3.1.85). Catalysed by fatty acid synthase, animal type: Fasn; 3-oxoacyl-[acyl-carrier-protein] synthase II: Oxsm.
Step 18: 3-Oxododecanoyl-[acp] <=> (3R)-3-Hydroxydodecanoyl-[acyl-carrier protein]. (3R)-3-Hydroxydodecanoyl-[acyl-carrier protein] + NADP+ <=> 3-Oxododecanoyl-[acp] + NADPH + H+ (R04964, EC 2.3.1.85, 1.1.1.-). Catalysed by fatty acid synthase, animal type: Fasn; carbonyl reductase 4 / 3-oxoacyl-[acyl-carrier protein] reductase beta subunit: Cbr4.
Step 19: (3R)-3-Hydroxydodecanoyl-[acyl-carrier protein] <=> trans-Dodec-2-enoyl-[acp]. (3R)-3-Hydroxydodecanoyl-[acyl-carrier protein] <=> trans-Dodec-2-enoyl-[acp] + H2O (R04965, EC 2.3.1.85, 4.2.1.-). Catalysed by fatty acid synthase, animal type: Fasn; 3-hydroxyacyl-thioester dehydratase, animal type: Htd2.
Step 20: trans-Dodec-2-enoyl-[acp] <=> Dodecanoyl-[acyl-carrier protein]. Dodecanoyl-[acyl-carrier protein] + NADP+ <=> trans-Dodec-2-enoyl-[acp] + NADPH + H+ (R04725, EC 2.3.1.85, 1.3.1.-). Catalysed by fatty acid synthase, animal type: Fasn; mitochondrial enoyl-[acyl-carrier protein] reductase / trans-2-enoyl-CoA reductase: Mecr.
Step 21: Dodecanoyl-[acyl-carrier protein] + Malonyl-[acyl-carrier protein] => 3-Oxotetradecanoyl-[acp]. Dodecanoyl-[acyl-carrier protein] + Malonyl-[acyl-carrier protein] <=> 3-Oxotetradecanoyl-[acp] + CO2 + Acyl-carrier protein (R04726, EC 2.3.1.179, 2.3.1.85). Catalysed by fatty acid synthase, animal type: Fasn; 3-oxoacyl-[acyl-carrier-protein] synthase II: Oxsm.
Step 22: 3-Oxotetradecanoyl-[acp] <=> (3R)-3-Hydroxytetradecanoyl-[acyl-carrier protein]. (3R)-3-Hydroxytetradecanoyl-[acyl-carrier protein] + NADP+ <=> 3-Oxotetradecanoyl-[acp] + NADPH + H+ (R04566, EC 2.3.1.85, 1.1.1.-). Catalysed by fatty acid synthase, animal type: Fasn; carbonyl reductase 4 / 3-oxoacyl-[acyl-carrier protein] reductase beta subunit: Cbr4.
Step 23: (3R)-3-Hydroxytetradecanoyl-[acyl-carrier protein] <=> trans-Tetradec-2-enoyl-[acp]. (3R)-3-Hydroxytetradecanoyl-[acyl-carrier protein] <=> trans-Tetradec-2-enoyl-[acp] + H2O (R04568, EC 2.3.1.85, 4.2.1.-). Catalysed by fatty acid synthase, animal type: Fasn; 3-hydroxyacyl-thioester dehydratase, animal type: Htd2.
Step 24: trans-Tetradec-2-enoyl-[acp] <=> Tetradecanoyl-[acp]. Tetradecanoyl-[acp] + NADP+ <=> trans-Tetradec-2-enoyl-[acp] + NADPH + H+ (R04967, EC 2.3.1.85, 1.3.1.-). Catalysed by fatty acid synthase, animal type: Fasn; mitochondrial enoyl-[acyl-carrier protein] reductase / trans-2-enoyl-CoA reductase: Mecr.
Step 25: Tetradecanoyl-[acp] + Malonyl-[acyl-carrier protein] => 3-Oxohexadecanoyl-[acp]. Tetradecanoyl-[acp] + Malonyl-[acyl-carrier protein] <=> 3-Oxohexadecanoyl-[acp] + CO2 + Acyl-carrier protein (R04968, EC 2.3.1.179, 2.3.1.85). Catalysed by fatty acid synthase, animal type: Fasn; 3-oxoacyl-[acyl-carrier-protein] synthase II: Oxsm.
Step 26: 3-Oxohexadecanoyl-[acp] <=> (3R)-3-Hydroxypalmitoyl-[acyl-carrier protein]. (3R)-3-Hydroxypalmitoyl-[acyl-carrier protein] + NADP+ <=> 3-Oxohexadecanoyl-[acp] + NADPH + H+ (R04543, EC 2.3.1.85, 1.1.1.-). Catalysed by fatty acid synthase, animal type: Fasn; carbonyl reductase 4 / 3-oxoacyl-[acyl-carrier protein] reductase beta subunit: Cbr4.
Step 27: (3R)-3-Hydroxypalmitoyl-[acyl-carrier protein] <=> trans-Hexadec-2-enoyl-[acp]. (3R)-3-Hydroxypalmitoyl-[acyl-carrier protein] <=> trans-Hexadec-2-enoyl-[acp] + H2O (R04544, EC 2.3.1.85, 4.2.1.-). Catalysed by fatty acid synthase, animal type: Fasn; 3-hydroxyacyl-thioester dehydratase, animal type: Htd2.
Step 28: trans-Hexadec-2-enoyl-[acp] <=> Hexadecanoyl-[acp]. Hexadecanoyl-[acp] + NADP+ <=> trans-Hexadec-2-enoyl-[acp] + NADPH + H+ (R04970, EC 2.3.1.85, 1.3.1.-). Catalysed by fatty acid synthase, animal type: Fasn; mitochondrial enoyl-[acyl-carrier protein] reductase / trans-2-enoyl-CoA reductase: Mecr.

Fatty acid biosynthesis, initiation (module M00082, complete in this genome)
Step 1: Acetyl-CoA <=> Malonyl-CoA. ATP + Acetyl-CoA + HCO3- <=> ADP + Orthophosphate + Malonyl-CoA (R00742, EC 6.4.1.2). Catalysed by acetyl-CoA carboxylase / biotin carboxylase 2: Acacb (107154522); acetyl-CoA carboxylase / biotin carboxylase 1: Acaca (107150363).
Step 2: Malonyl-CoA => Malonyl-[acyl-carrier protein]. Malonyl-CoA + Acyl-carrier protein <=> CoA + Malonyl-[acyl-carrier protein] (R01626, EC 2.3.1.39, 2.3.1.85). Catalysed by [acyl-carrier-protein] S-malonyltransferase: Mcat (107155760), 107135078; fatty acid synthase, animal type: Fasn.
Step 3: From the substrate of step 1: Acetyl-CoA => Acetyl-[acyl-carrier protein]. Acetyl-CoA + Acyl-carrier protein <=> CoA + Acetyl-[acyl-carrier protein] (R01624, EC 2.3.1.85). Catalysed by fatty acid synthase, animal type: Fasn.
Step 4: Acetyl-[acyl-carrier protein] + Malonyl-[acyl-carrier protein] => Acetoacetyl-[acp]. Reaction R04355 (Fasn, Oxsm), as in step 1 of module M00083.

Further reactions
Hexadecanoic acid => Palmitoyl-CoA. ATP + Hexadecanoic acid + CoA <=> AMP + Palmitoyl-CoA + Diphosphate (R01280, EC 6.2.1.3). Catalysed by long-chain-fatty-acid---CoA ligase: Acsl1 (107142674), Acsl5 (107149894), Acsl3 (107138742), 107140738, Acsl6 (107148176), Acsl4 (107152404); long-chain-fatty-acid---CoA ligase: Acsbg1 (107137560), 107157462, 107157463.
Acyl-[acyl-carrier protein] + Malonyl-[acyl-carrier protein] => 3-Oxoacyl-[acyl-carrier protein]. Acyl-[acyl-carrier protein] + Malonyl-[acyl-carrier protein] <=> 3-Oxoacyl-[acyl-carrier protein] + CO2 + Acyl-carrier protein (R02768, EC 2.3.1.179). Catalysed by 3-oxoacyl-[acyl-carrier-protein] synthase II: Oxsm.
3-Oxoacyl-[acyl-carrier protein] <=> (3R)-3-Hydroxyacyl-[acyl-carrier protein]. (3R)-3-Hydroxyacyl-[acyl-carrier protein] + NADP+ <=> 3-Oxoacyl-[acyl-carrier protein] + NADPH + H+ (R02767, EC 1.1.1.-). Catalysed by carbonyl reductase 4 / 3-oxoacyl-[acyl-carrier protein] reductase beta subunit: Cbr4.
(3R)-3-Hydroxyacyl-[acyl-carrier protein] <=> trans-2,3-Dehydroacyl-[acyl-carrier protein]. (3R)-3-Hydroxyacyl-[acyl-carrier protein] <=> trans-2,3-Dehydroacyl-[acyl-carrier protein] + H2O (R10208, EC 4.2.1.-). Catalysed by 3-hydroxyacyl-thioester dehydratase, animal type: Htd2.
trans-2,3-Dehydroacyl-[acyl-carrier protein] <=> Acyl-[acyl-carrier protein]. Acyl-[acyl-carrier protein] + NADP+ <=> trans-2,3-Dehydroacyl-[acyl-carrier protein] + NADPH + H+ (R01404, EC 1.3.1.-). Catalysed by fatty acid synthase, animal type: Fasn; mitochondrial enoyl-[acyl-carrier protein] reductase / trans-2-enoyl-CoA reductase: Mecr.
Hexadecanoyl-[acp] + Malonyl-[acyl-carrier protein] => 3-Oxostearoyl-[acp]. Hexadecanoyl-[acp] + Malonyl-[acyl-carrier protein] <=> 3-Oxostearoyl-[acp] + Acyl-carrier protein + CO2 (R07762, EC 2.3.1.179). Catalysed by 3-oxoacyl-[acyl-carrier-protein] synthase II: Oxsm.
Octanoyl-[acp] => Octanoic acid. Octanoyl-[acp] + H2O <=> Acyl-carrier protein + Octanoic acid (R08157, EC 3.1.2.21). Catalysed by medium-chain acyl-[acyl-carrier-protein] hydrolase: Olah (107140257).
Decanoyl-[acp] => Decanoic acid. Decanoyl-[acp] + H2O <=> Acyl-carrier protein + Decanoic acid (R08158, EC 3.1.2.21). Catalysed by medium-chain acyl-[acyl-carrier-protein] hydrolase: Olah.
Dodecanoyl-[acyl-carrier protein] => Dodecanoic acid. Dodecanoyl-[acyl-carrier protein] + H2O <=> Acyl-carrier protein + Dodecanoic acid (R04014, EC 3.1.2.21). Catalysed by medium-chain acyl-[acyl-carrier-protein] hydrolase: Olah.
Tetradecanoyl-[acp] => Tetradecanoic acid. Tetradecanoyl-[acp] + H2O <=> Acyl-carrier protein + Tetradecanoic acid (R08159, EC 3.1.2.14). Catalysed by fatty acid synthase, animal type: Fasn.
Hexadecanoyl-[acp] => Hexadecanoic acid. Hexadecanoyl-[acp] + H2O <=> Acyl-carrier protein + Hexadecanoic acid (R01706, EC 2.3.1.85). Catalysed by fatty acid synthase, animal type: Fasn.
Malonyl-CoA + Acetyl-CoA => Long-chain fatty acid. Acetyl-CoA + n Malonyl-CoA + 2n NADPH + 2n H+ <=> Long-chain fatty acid + n CO2 + 2n NADP+ + (n+1) CoA + n H2O (R05188, EC 2.3.1.85). Catalysed by fatty acid synthase, animal type: Fasn.
Long-chain fatty acid => Long-chain acyl-CoA. ATP + Long-chain fatty acid + CoA <=> AMP + Diphosphate + Long-chain acyl-CoA (R00390, EC 6.2.1.3). Catalysed by long-chain-fatty-acid---CoA ligase: Acsl1, Acsl5, Acsl3, 107140738, Acsl6, Acsl4; long-chain-fatty-acid---CoA ligase: Acsbg1, 107157462, 107157463.
Malonate => Malonyl-CoA. ATP + Malonate + CoA <=> AMP + Diphosphate + Malonyl-CoA (R12300, EC 6.2.1.76, 6.2.1.-). Catalysed by malonyl-CoA/methylmalonyl-CoA synthetase: Acsf3 (107150817).
Long-chain acyl-[acyl-carrier protein] => Long-chain fatty acid. Long-chain acyl-[acyl-carrier protein] + H2O <=> Acyl-carrier protein + Long-chain fatty acid (R12329, EC 3.1.2.21). Catalysed by medium-chain acyl-[acyl-carrier-protein] hydrolase: Olah.

Other genes on the map
Hsd17b8 (107143797): (3R)-3-hydroxyacyl-CoA dehydrogenase isoform X1 [K13370; EC 1.1.1.62, 1.1.1.239]

Compounds on the reference map, across all species
Acetyl-CoA; Malonyl-CoA; Palmitoyl-CoA; Acyl-[acyl-carrier protein]; Acyl-carrier protein; Hexadecanoic acid; Malonate; Long-chain fatty acid; 3-Oxoacyl-[acyl-carrier protein]; trans-2,3-Dehydroacyl-[acyl-carrier protein]; (9Z)-Octadecenoic acid; Oleoyl-[acyl-carrier protein]; Malonyl-[acyl-carrier protein]; (3R)-3-Hydroxyacyl-[acyl-carrier protein]; Octadecanoic acid; Decanoic acid; Dodecanoic acid; Long-chain acyl-CoA; Acetyl-[acyl-carrier protein]; Octadecanoyl-[acyl-carrier protein]; cis-Dec-3-enoyl-[acp]; But-2-enoyl-[acyl-carrier protein]; (3R)-3-Hydroxybutanoyl-[acyl-carrier protein]; (3R)-3-Hydroxydecanoyl-[acyl-carrier protein]; (3R)-3-Hydroxyoctanoyl-[acyl-carrier protein]; (3R)-3-Hydroxypalmitoyl-[acyl-carrier protein]; (3R)-3-Hydroxytetradecanoyl-[acyl-carrier protein]; Dodecanoyl-[acyl-carrier protein]; Acetoacetyl-[acp]; Butyryl-[acp]; 3-Oxohexanoyl-[acp]; (3R)-3-Hydroxyhexanoyl-[acyl-carrier protein]; trans-Hex-2-enoyl-[acp]; Hexanoyl-[acp]; 3-Oxooctanoyl-[acp]; trans-Oct-2-enoyl-[acp]; Octanoyl-[acp]; 3-Oxodecanoyl-[acp]; trans-Dec-2-enoyl-[acp]; Decanoyl-[acp]; 3-Oxododecanoyl-[acp]; (3R)-3-Hydroxydodecanoyl-[acyl-carrier protein]; trans-Dodec-2-enoyl-[acp]; 3-Oxotetradecanoyl-[acp]; trans-Tetradec-2-enoyl-[acp]; Tetradecanoyl-[acp]; 3-Oxohexadecanoyl-[acp]; trans-Hexadec-2-enoyl-[acp]; Hexadecanoyl-[acp]; Octanoic acid; Tetradecanoic acid; (9Z)-Hexadecenoic acid; 3-Oxostearoyl-[acp]; (3R)-3-Hydroxyoctadecanoyl-[acyl-carrier protein]; (2E)-Octadecenoyl-[acp]; Hexadecenoyl-[acyl-carrier protein]; Long-chain acyl-[acyl-carrier protein]; n-7 Unsaturated acyl-[acyl-carrier protein]

Modules complete in this genome
beta-Oxidation, acyl-CoA synthesis (M00086)
Fatty acid biosynthesis, initiation (M00082)
Fatty acid biosynthesis, elongation (M00083)
Fatty acid biosynthesis in mitochondria, animals (M00873)

Related pathways
Citrate cycle (TCA cycle); Fatty acid elongation; Fatty acid degradation; beta-Alanine metabolism; Glycerolipid metabolism; Glycerophospholipid metabolism; Pyruvate metabolism; Lipoic acid metabolism
